EMBL GEMs Asticcacaulis taihuensis CGMCC 1 3431: Mannan Metabolism
Organism: Asticcacaulis taihuensis CGMCC 1 3431
9 reactions and 3 genes.
The model file names no subsystems; reactions are grouped by the subsystem or pathway that their identifiers have in BiGG, VMH, KEGG or MetaCyc, so a group may be only a fragment of its pathway.

- 149 H2O + Galactomannan (n=600 repeat units mannose, alpha-1,4 man) → 150 Galactomannan(n=4 repeat units mannose, alpha-1,4 man) in the extracellular space. Hydrolysis of galactomannan (extracellular), encoded by WP_090643102.1.
- 99 H2O + Galactomannan (n=600 repeat units mannose, alpha-1,4 man) → 100 Galactomannan(n=6 repeat units mannose, alpha-1,4 man) in the extracellular space. Hydrolysis of galactomannan (extracellular), encoded by WP_090643102.1.
- 124 H2O + Galactomannan (n=600 repeat units mannose, alpha-1,4 man) → 75 Galactomannan(n=4 repeat units mannose, alpha-1,4 man) + 50 Galactomannan(n=6 repeat units mannose, alpha-1,4 man) in the extracellular space. Hydrolysis of galactomannan (extracellular), encoded by WP_090643102.1.
- 149 H2O + Glucomannan (n=600 repeat units, glc beta-1,4 man) → 150 Glucomannan (n=4 repeat units, glc beta-1,4 man) in the extracellular space. Hydrolysis of glucomannan (extracellular), encoded by WP_090643102.1 and WP_090650658.1.
- 99 H2O + Glucomannan (n=600 repeat units, glc beta-1,4 man) → 100 Glucomannan (n=6 repeat units, glc beta-1,4 man) in the extracellular space. Hydrolysis of glucomannan (extracellular), encoded by WP_090643102.1 and WP_090650658.1.
- 124 H2O + Glucomannan (n=600 repeat units, glc beta-1,4 man) → 75 Glucomannan (n=4 repeat units, glc beta-1,4 man) + 50 Glucomannan (n=6 repeat units, glc beta-1,4 man) in the extracellular space. Hydrolysis of glucomannan (extracellular), encoded by WP_090643102.1 and WP_090650658.1.
- H2O + Mannotetraose → D-Mannose + Mannotriose (beta-1,4) in the cytosol. Mannase, encoded by WP_090649037.1.
- H2O + Mannotriose (beta-1,4) → D-Mannose + Mannobiose (beta-1,4) in the cytosol. Mannase, encoded by WP_090649037.1.
- H2O + Mannobiose (beta-1,4) → 2 D-Mannose in the cytosol. Mannase, encoded by WP_090649037.1.